Phenylpropanoid biosynthesis

Organism: Solanum lycopersicum
Source: Plant Reactome R-SLY-1119316; GO: phenylpropanoid biosynthetic process (GO:0009699)

Inferred computationally, by protein orthology, from the curated rice pathway; names of forms and residue numbers follow that pathway's proteins.

Parent pathway: Secondary metabolism

Steps, following the curated links (steps without a link are placed after those that make their inputs):

Reaction 1: 4-coumaroyl-CoA+shikimate+coumaroyl-CoA->4-coumaroylshikimate+coenzyme A
Inputs: 4-coumaroyl-CoA + SKM + coumaroyl-CoA
Outputs: 4-coumaroylshikimate + CoA-SH
Compartment: cytosol
Catalyst: Solyc03g117600.3, acyltransferase activity, transferring groups other than amino-acyl groups (EC 2.3.1)
Where:
  SKM = shikimic acid
  4-coumaroylshikimate = 4-coumaroylshikimic acid
  CoA-SH = coenzyme A(4-)
Next: step 2

Reaction 2: 4-coumaroylshikimate+NADPH+O2->caffeoylshikimate+NADP++H2O
Inputs: 4-coumaroylshikimate + NADPH + H+ + O2
Outputs: caffeoylshikimate + NADP+ + H2O
Compartment: cytosol
Catalyst: Homologues of 5-O-(4-coumaroyl)-D-quinate 3'-monooxygenase (LOC_OS05G41440.1), monooxygenase activity
Where:
  Homologues of 5-O-(4-coumaroyl)-D-quinate 3'-monooxygenase (LOC_OS05G41440.1) = any of LOC101262063, LOC101246092, LOC101261765, LOC101247849, LOC101262367
Next: step 3

Reaction 3: caffeoylshikimate+coenzyme A->caffeoyl-CoA+shikimate
Inputs: caffeoylshikimate + CoA-SH
Outputs: caffeoyl-CoA + SKM
Compartment: cytosol
Catalyst: Solyc03g117600.3, acyltransferase activity, transferring groups other than amino-acyl groups (EC 2.3.1)

Reaction 4: 4-coumaroyl-CoA+quinate+coumaroyl-CoA->4-coumaroylquinate+coenzyme A
Inputs: 4-coumaroyl-CoA + quinate + coumaroyl-CoA
Outputs: 4-coumaroylquinate + CoA-SH
Compartment: cytosol
Catalyst: Solyc03g117600.3, acyltransferase activity, transferring groups other than amino-acyl groups (EC 2.3.1)
Where:
  quinate = (-)-quinic acid
Next: step 5

Reaction 5: 4-coumaroylquinate+NADPH+O2->caffeoylquinate+NADP++H2O
Inputs: 4-coumaroylquinate + NADPH + H+ + O2
Outputs: caffeoylquinate + NADP+ + H2O
Compartment: cytosol
Catalyst: Homologues of 5-O-(4-coumaroyl)-D-quinate 3'-monooxygenase (LOC_OS05G41440.1), monooxygenase activity
Next: step 6

Reaction 6: caffeoylquinate+coenzyme A->caffeoyl-CoA+quinate
Inputs: caffeoylquinate + CoA-SH
Outputs: caffeoyl-CoA + quinate
Compartment: cytosol
Catalyst: Solyc03g117600.3, acyltransferase activity, transferring groups other than amino-acyl groups (EC 2.3.1)

Reaction 7: 4-coumaroyl-CoA+coumaroyl-CoA+NADPH->coumaraldehyde+NADP++coenzyme A
Inputs: 4-coumaroyl-CoA + coumaroyl-CoA + NADPH + H+
Outputs: coumaraldehyde + NADP+ + CoA-SH
Compartment: cytosol
Catalyst: Homologues of cinnamoyl-CoA reductase (LOC_OS08G34280.1), cinnamoyl-CoA reductase (NADP+) activity (EC 1.2.1.44)
Where:
  Homologues of cinnamoyl-CoA reductase (LOC_OS08G34280.1) = any of CCR1, CCR2
Next: step 8

Reaction 8: coumaraldehyde+NADPH->coumaryl-alcohol+NADP+
Inputs: coumaraldehyde + NADPH + H+
Outputs: coumaryl-alcohol + NADP+
Compartment: cytosol

Reaction 9: feruloyl-CoA+NADPH->coniferyl aldehyde+NADP++coenzyme A
Inputs: feruloyl-CoA + NADPH
Outputs: coniferyl aldehyde + NADP+ + CoA-SH
Compartment: cytosol
Catalyst: Homologues of cinnamoyl-CoA reductase (LOC_OS08G34280.1), cinnamoyl-CoA reductase (NADP+) activity (EC 1.2.1.44)
Where:
  feruloyl-CoA = trans-feruloyl-CoA
Next: step 10, step 11

Reaction 10: coniferyl aldehyde+NADPH+O2->5-hydroxy-coniferaldehyde+NADP++H2O
Inputs: NADPH + O2 + H+ + coniferyl aldehyde
Outputs: 5-hydroxy-coniferaldehyde + NADP+ + H2O
Compartment: cytosol
Catalyst: CYP84A2, monooxygenase activity

Reaction 11: coniferyl aldehyde+NADPH->coniferyl alcohol+NADP+
Inputs: coniferyl aldehyde + NADPH + H+
Outputs: coniferyl alcohol + NADP+
Compartment: cytosol
Catalyst: LOC101250635, cinnamyl-alcohol dehydrogenase activity (EC 1.1.1.195)
Where:
  coniferyl alcohol = coniferol

Reaction 12: sinapaldehyde+NADPH->sinapyl-alcohol+NADP+
Inputs: sinapaldehyde + NADPH + H+
Outputs: sinapyl-alcohol + NADP+
Compartment: cytosol
Catalyst: LOC101250635, cinnamyl-alcohol dehydrogenase activity (EC 1.1.1.195)
Where:
  sinapaldehyde = (E)-sinapaldehyde

Participating genes (10): CCR1, CCR2, CYP84A2, LOC101246092, LOC101247849, LOC101250635, LOC101261765, LOC101262063, LOC101262367, Solyc03g117600.3